Organism: Lotus japonicus
Source: MapMan bin assignment (MapMan store resource 543)

Genes assigned to this bin (11):
lotjagi1g1v0011100, lotjagi2g1v0243200, lotjagi2g1v0324400, lotjagi2g1v0372600_lc, lotjagi3g1v0052900, lotjagi3g1v0170000_lc, lotjagi3g1v0283000_lc, lotjagi3g1v0483300_lc, lotjagi4g1v0307800, lotjagi6g1v0135500, lotjagi6g1v0233300

MapMan bin: Cell division > cell cycle organisation > cell cycle control > CYCLIN-dependent protein kinase inhibitor activities > inhibitor (SIM)
Identifier: 13.2.1.3.2
Parent bin: Cell division > cell cycle organisation > cell cycle control > CYCLIN-dependent protein kinase inhibitor activities
